tRNA modification in Mameliella alba KU6B

Genome GCF_011405015.1 (Alphaproteobacteria); 29 of 67 orthologous groups present.

- DusA, tRNA-dihydrouridine synthase (COG0042; EC 1.3.1.91): KU6B_RS14865 (WP_172430148.1, 326 aa), KU6B_RS15835 (WP_252979253.1, 331 aa)
- MiaB, tRNA A37 methylthiotransferase MiaB (COG0621; EC 2.8.4.3): KU6B_RS01325 (WP_172428759.1, 453 aa), KU6B_RS01930 (WP_172428843.1, 417 aa), KU6B_RS22840 (WP_074623474.1, 436 aa)
- TsaB, tRNA A37 threonylcarbamoyladenosine modification protein TsaB (COG1214): KU6B_RS20965 (WP_172430744.1, 213 aa)
- TsaC, tRNA A37 threonylcarbamoyladenosine synthetase subunit TsaC/SUA5/YrdC (COG0009; EC 2.7.7.87): KU6B_RS22130 (WP_043141617.1, 313 aa)
- TsaE, tRNA A37 threonylcarbamoyladenosine biosynthesis protein TsaE (COG0802): KU6B_RS26170 (WP_074622560.1, 157 aa)
- TrmB, tRNA G46 N7-methylase TrmB (COG0220; EC 2.1.1.33): KU6B_RS22790 (WP_172430929.1, 237 aa)
- TrmD, tRNA G37 N-methylase TrmD (COG0336; EC 2.1.1.228): KU6B_RS24765 (WP_172431142.1, 242 aa)
- MnmA, tRNA U34 2-thiouridine synthase MnmA/TrmU, contains the PP-loop ATPase domain (COG0482; EC 2.8.1.13): KU6B_RS13675 (WP_043139229.1, 380 aa)
- MnmE, tRNA U34 5-carboxymethylaminomethyl modifying GTPase MnmE/TrmE (COG0486): KU6B_RS26460 (WP_172431318.1, 425 aa)
- MnmG, tRNA U34 5-carboxymethylaminomethyl modifying enzyme MnmG/GidA (COG0445): KU6B_RS26455 (WP_172431317.1, 625 aa)
- QueC, 7-cyano-7-deazaguanine synthase (queuosine biosynthesis) (COG0603; EC 6.3.4.20): KU6B_RS03310 (WP_172429005.1, 233 aa)
- QueD, 6-pyruvoyl-tetrahydropterin synthase (COG0720; EC 4.1.2.50): KU6B_RS03305 (WP_172429004.1, 117 aa)
- QueE, 7-carboxy-7-deazaguanine synthase NrdG/QueE (COG0602; EC:4.3.99.3): KU6B_RS03300 (WP_172429003.1, 236 aa)
- QueFC, NADPH-dependent 7-cyano-7-deazaguanine reductase QueF, C-terminal domain (COG0780; EC 1.7.1.13): KU6B_RS03295 (WP_043147282.1, 154 aa)
- QueG, Epoxyqueuosine reductase QueG (queuosine biosynthesis) (COG1600; EC 1.17.99.6): KU6B_RS22275 (WP_172430867.1, 349 aa)
- SpoU, tRNA G18 (ribose-2'-O)-methylase SpoU (COG0566; EC 2.1.1.34): KU6B_RS18475 (WP_172430514.1, 258 aa)
- TadA, tRNA(Arg) A34 adenosine deaminase TadA (COG0590; EC 3.5.4.33): KU6B_RS02930 (WP_172428960.1, 166 aa), KU6B_RS24280 (WP_172431101.1, 149 aa)
- RluF, tRNA(Tyr)-35 pseudouridylate synthase RluF (COG1187): KU6B_RS24275 (WP_172431100.1, 181 aa), KU6B_RS24285 (WP_167646697.1, 279 aa)
- TilS, tRNA(Ile)-lysidine synthase TilS/MesJ or tRNA-C32 2-thiocytidine synthase TtcA (COG0037; EC 6.3.4.19;EC 2.8.1.-): KU6B_RS04445 (WP_252979420.1, 420 aa), KU6B_RS24425 (WP_172431110.1, 287 aa)
- Trm4, tRNA-C34 or C48 C5-methylase Trm4/Trm9 (COG0144; EC:2.1.1.229;EC 2.1.1.-): KU6B_RS11860 (WP_172429853.1, 386 aa), KU6B_RS20780 (WP_172430725.1, 415 aa)
- TrmFO, Folate-dependent tRNA-U54 methylase TrmFO/GidA (COG1206; EC 2.1.1.74): KU6B_RS13630 (WP_043139394.1, 454 aa)
- TrmJ, tRNA-C32,U32 (ribose-2'-O)-methylase TrmJ or a related methyltransferase (COG0565; EC 2.1.1.200): KU6B_RS12345 (WP_043138612.1, 249 aa)
- CmoM, tRNA-U34 5-carboxymethoxyuridine methylase CmoM (COG2227; EC:2.1.1.-): KU6B_RS04010 (WP_172429079.1, 196 aa), KU6B_RS08015 (WP_172429464.1, 226 aa), KU6B_RS22290 (WP_069209389.1, 203 aa), KU6B_RS26245 (WP_172431301.1, 245 aa), KU6B_RS29765 (WP_252979348.1, 337 aa)
- TapT, tRNA-U47 aminocarboxypropyltransferase TapT (COG1187; EC:2.5.1.25): KU6B_RS24275 (WP_172431100.1, 181 aa), KU6B_RS24285 (WP_167646697.1, 279 aa)
- TrmN6, tRNA1(Val) A37 N6-methylase TrmN6 (COG4123; EC 2.1.1.223): KU6B_RS05275 (WP_252979435.1, 579 aa), KU6B_RS22025 (WP_245189181.1, 260 aa)
- TrmO, tRNA (Thr-GGU) A37 N6-methylase (COG1720; EC 2.1.1.-): KU6B_RS02780 (WP_172428947.1, 159 aa), KU6B_RS19710 (WP_088715296.1, 165 aa)
- Trm14, tRNA-G6 N2-methylase Trm14 (COG0116; EC 2.1.1.256): KU6B_RS21395 (WP_172430783.1, 364 aa)
- TruA, tRNA-U38,U39,U40 pseudouridine synthase TruA (COG0101; EC 5.4.99.12): KU6B_RS19630 (WP_069211528.1, 255 aa)
- TruB, tRNA-U55 pseudouridine synthase TruB (COG0130; EC 5.4.99.25): KU6B_RS21605 (WP_172430803.1, 303 aa)
Not found in this genome: MiaA (COG0324), MiaE (COG4445), TsaD (COG0533), TcdA (COG1179), Bud32 (COG3642), Pcc1 (COG2892), Trm11 (COG1041), MnmC (COG4121), PcnB (COG0617), QueA (COG0809), CCA1 (COG1746), Cgi121 (COG1617), Gcd14 (COG2519), Pus10 (COG1258), SEN2 (COG1676), SelU (COG2603), Tan1 (COG1818), Tgt (COG0343), Thg1 (COG4021), TiaS (COG1571), TmcA (COG1444), TmcAL (COG1323), Trl1 (COG5324), Trm5 (COG2520), Trm7 (COG0293), TrmA (COG2265), Dcm (COG0270), CmoB (COG0500), TrmK (COG2384), TrmL (COG0219), TrmR (COG4122), TrmY (COG1901), Trm1 (COG1867), Trm10 (COG2419), TruD (COG0585), Tyw1 (COG0731), Tyw3 (COG1590),  (COG2117)
